Organism: Zea mays CML103
Source: MaizeGDB_E2P2_CML103 E2P2 pathway table (computationally predicted pathway/genome database)

Reactions in order:
1. L-methionine => methanethiol + (Z)-2-aminobutenoate + H+
   no enzyme is linked to this step in the database
2. (Z)-2-aminobutenoate => 2-iminobutanoate (spontaneous)
3. 2-iminobutanoate + H2O => 2-oxobutanoate + ammonium (EC 3.5.99.10; spontaneous)
   enzyme: 2-iminobutanoate/2-iminopropanoate deaminase, encoded by Zm00021ab328350

Genes (1): Zm00021ab328350

Pathway name: L-methionine degradation II

Identifier: PWY-701
Pathway class: L-methionine Degradation
Linked pathways: 2-oxobutanoate -> 2-oxobutanoate degradation I
Evidence in the reference record: computational

Summary (from the reference record of this pathway):
Methionine can be catabolized by three
